Organism: Zea mays
Source: MapMan bin assignment (PLAZA 5.0)

Genes assigned to this bin (2):
- LOC100194237 (uncharacterized LOC100194237)
- LOC100502028 (polyprenol reductase 1)

MapMan bin: Protein modification > glycosylation > N-linked glycosylation > dolichol-phosphate biosynthesis > polyprenol reductase (PPRD)
Identifier: 18.1.1.1.1
Parent bin: Protein modification > glycosylation > N-linked glycosylation > dolichol-phosphate biosynthesis
